A KEGG organism pathway
Organism: Imperialibacter roseus (Prokaryotes > Bacteria > Bacteroidota > Imperialibacter)
The steps and any description are KEGG's general ones. This genome's genes are matched to them by orthology.
Only part of this genome's gene assignments is listed here.

[Reaction sequence 1 (genes listed for only part of it)]
Step 1: Chorismate => Anthranilate. Reaction R00985 or R00986.
Step 2: Anthranilate <=> N-(5-Phospho-D-ribosyl)anthranilate. N-(5-Phospho-D-ribosyl)anthranilate + Diphosphate <=> Anthranilate + 5-Phospho-alpha-D-ribose 1-diphosphate (R01073, EC 2.4.2.18). Catalysed by anthranilate phosphoribosyltransferase: trpD (RT717_04365).
Step 3: N-(5-Phospho-D-ribosyl)anthranilate <=> 1-(2-Carboxyphenylamino)-1-deoxy-D-ribulose 5-phosphate. Reaction R03509.
Step 4: 1-(2-Carboxyphenylamino)-1-deoxy-D-ribulose 5-phosphate <=> Indoleglycerol phosphate. 1-(2-Carboxyphenylamino)-1-deoxy-D-ribulose 5-phosphate <=> Indoleglycerol phosphate + CO2 + H2O (R03508, EC 4.1.1.48). Catalysed by indole-3-glycerol phosphate synthase: trpC (RT717_04370).
Step 5: Indoleglycerol phosphate <=> L-Tryptophan. L-Serine + Indoleglycerol phosphate <=> L-Tryptophan + D-Glyceraldehyde 3-phosphate + H2O (R02722, EC 4.2.1.20). Catalysed by tryptophan synthase alpha chain: trpA (RT717_04390); tryptophan synthase beta chain: trpB (RT717_04380).

[Further reactions]
  3-Dehydroquinate <=> 3-Dehydroshikimate. 3-Dehydroquinate <=> 3-Dehydroshikimate + H2O (R03084, EC 4.2.1.10). Catalysed by 3-dehydroquinate dehydratase II: aroQ (RT717_05795).
  Shikimate 3-phosphate <=> 5-O-(1-Carboxyvinyl)-3-phosphoshikimate. Phosphoenolpyruvate + Shikimate 3-phosphate <=> Orthophosphate + 5-O-(1-Carboxyvinyl)-3-phosphoshikimate (R03460, EC 2.5.1.19). Catalysed by 3-phosphoshikimate 1-carboxyvinyltransferase: aroA (RT717_18880).
  5-O-(1-Carboxyvinyl)-3-phosphoshikimate => Chorismate. 5-O-(1-Carboxyvinyl)-3-phosphoshikimate <=> Chorismate + Orthophosphate (R01714, EC 4.2.3.5). Catalysed by chorismate synthase: aroC (RT717_26610).
  Chorismate <=> Prephenate (R01715, EC 5.4.99.5). Catalysed by chorismate mutase / prephenate dehydratase: pheA (RT717_23650).
  Prephenate => Phenylpyruvate. Prephenate <=> Phenylpyruvate + H2O + CO2 (R01373, EC 4.2.1.51). Catalysed by chorismate mutase / prephenate dehydratase: pheA.
  L-Arogenate => L-Phenylalanine. L-Arogenate <=> L-Phenylalanine + H2O + CO2 (R00691, EC 4.2.1.51). Catalysed by chorismate mutase / prephenate dehydratase: pheA.
  Indoleglycerol phosphate <=> Indole. Indoleglycerol phosphate <=> Indole + D-Glyceraldehyde 3-phosphate (R02340, EC 4.2.1.20). Catalysed by tryptophan synthase alpha chain: trpA; tryptophan synthase beta chain: trpB.
  Indole => L-Tryptophan. L-Serine + Indole <=> L-Tryptophan + H2O (R00674, EC 4.2.1.20). Catalysed by tryptophan synthase alpha chain: trpA; tryptophan synthase beta chain: trpB.

This pathway is Phenylalanine, tyrosine and tryptophan biosynthesis - Imperialibacter roseus.
KEGG pathway iro00400
Class: Metabolism > Amino acid metabolism

[Modules complete in this genome]
  Tryptophan biosynthesis, chorismate => tryptophan (M00023)
